Ribosome 50S subunit in Devosia A16

Genome GCF_001402915.1 (Alphaproteobacteria); 33 of 33 orthologous groups present.

- RplA, Ribosomal protein L1 (COG0081): APS40_RS21915 (WP_055049061.1, 231 aa)
- RplB, Ribosomal protein L2 (COG0090): APS40_RS21990 (WP_055049074.1, 279 aa)
- RplC, Ribosomal protein L3 (COG0087): APS40_RS21975 (WP_055049071.1, 234 aa)
- RplD, Ribosomal protein L4 (COG0088): APS40_RS21980 (WP_055049072.1, 206 aa)
- RplE, Ribosomal protein L5 (COG0094): APS40_RS22035 (WP_055049083.1, 185 aa)
- RplF, Ribosomal protein L6P/L9E (COG0097): APS40_RS22050 (WP_055049086.1, 177 aa)
- RplI, Ribosomal protein L9 (COG0359): APS40_RS18930 (WP_055048534.1, 192 aa)
- RplJ, Ribosomal protein L10 (COG0244): APS40_RS21920 (WP_055049062.1, 172 aa)
- RplK, Ribosomal protein L11 (COG0080): APS40_RS21910 (WP_055049060.1, 142 aa)
- RplL, Ribosomal protein L7/L12 (COG0222): APS40_RS21925 (WP_055049063.1, 126 aa)
- RplM, Ribosomal protein L13 (COG0102): APS40_RS19830 (WP_055048696.1, 154 aa)
- RplN, Ribosomal protein L14 (COG0093): APS40_RS22025 (WP_055049081.1, 122 aa)
- RplO, Ribosomal protein L15 (COG0200): APS40_RS22070 (WP_055049090.1, 161 aa)
- RplP, Ribosomal protein L16/L10AE (COG0197): APS40_RS22010 (WP_055049078.1, 137 aa)
- RplQ, Ribosomal protein L17 (COG0203): APS40_RS22100 (WP_055049096.1, 142 aa)
- RplR, Ribosomal protein L18 (COG0256): APS40_RS22055 (WP_055049087.1, 120 aa)
- RplS, Ribosomal protein L19 (COG0335): APS40_RS10225 (WP_055046947.1, 181 aa)
- RplT, Ribosomal protein L20 (COG0292): APS40_RS13005 (WP_055047456.1, 133 aa)
- RplU, Ribosomal protein L21 (COG0261): APS40_RS09125 (WP_082434291.1, 206 aa)
- RplV, Ribosomal protein L22 (COG0091): APS40_RS22000 (WP_055049076.1, 126 aa)
- RplW, Ribosomal protein L23 (COG0089): APS40_RS21985 (WP_055049073.1, 97 aa)
- RplX, Ribosomal protein L24 (COG0198): APS40_RS22030 (WP_055049082.1, 104 aa)
- RplY, Ribosomal protein L25 (general stress protein Ctc) (COG1825): APS40_RS01620 (WP_055045397.1, 212 aa)
- RpmA, Ribosomal protein L27 (COG0211): APS40_RS09130 (WP_055046749.1, 89 aa)
- RpmB, Ribosomal protein L28 (COG0227): APS40_RS07650 (WP_055046480.1, 94 aa)
- RpmC, Ribosomal protein L29 (COG0255): APS40_RS22015 (WP_055049079.1, 76 aa)
- RpmD, Ribosomal protein L30/L7E (COG1841): APS40_RS22065 (WP_055049089.1, 62 aa)
- RpmE, Ribosomal protein L31 (COG0254): APS40_RS06035 (WP_055046196.1, 73 aa)
- RpmF, Ribosomal protein L32 (COG0333): APS40_RS08045 (WP_055046545.1, 60 aa)
- RpmG, Ribosomal protein L33 (COG0267): APS40_RS21135 (WP_055048921.1, 55 aa)
- RpmH, Ribosomal protein L34 (COG0230): APS40_RS14870 (WP_055047796.1, 45 aa)
- RpmI, Ribosomal protein L35 (COG0291): APS40_RS13010 (WP_055047457.1, 66 aa)
- RpmJ, Ribosomal protein L36 (COG0257): APS40_RS06260 (WP_055046235.1, 41 aa)
